Pathway: Chlorocyclohexane and chlorobenzene degradation - Burkholderia mayonis
KEGG pathway buu00361
Organism: Burkholderia mayonis (Prokaryotes > Bacteria > Betaproteobacteria > Burkholderia)
The steps and any description are KEGG's general ones. This genome's genes are matched to them by orthology.
Class: Metabolism > Xenobiotics biodegradation and metabolism

[Reactions]
- Chloranil => Tetrachlorohydroquinone. Tetrachlorohydroquinone + NAD+ <=> Chloranil + NADH + H+ (R11585, EC 1.1.1.404). Catalysed by tetrachlorobenzoquinone reductase: WS70_13205.
- 2,5-Dichloro-carboxymethylenebut-2-en-4-olide => 2,5-Dichloro-4-oxohex-2-enedioate. 2,5-Dichloro-carboxymethylenebut-2-en-4-olide + H2O <=> 2,5-Dichloro-4-oxohex-2-enedioate (R06835, EC 3.1.1.45). Catalysed by carboxymethylenebutenolidase: WS70_26260.
- Chloroacetic acid => Glycolate. Chloroacetic acid + H2O <=> Glycolate + Hydrochloric acid (R05287, EC 3.8.1.2, 3.8.1.3). Catalysed by 2-haloacid dehalogenase: WS70_06710, WS70_17980, WS70_26825; haloacetate dehalogenase: WS70_15805.
- cis-2-Chloro-4-carboxymethylenebut-2-en-1,4-olide => 2-Chloromaleylacetate. cis-2-Chloro-4-carboxymethylenebut-2-en-1,4-olide + H2O <=> 2-Chloromaleylacetate (R05511, EC 3.1.1.45). Catalysed by carboxymethylenebutenolidase: WS70_26260.
- trans-4-Carboxymethylenebut-2-en-4-olide => 2-Maleylacetate. trans-4-Carboxymethylenebut-2-en-4-olide + H2O <=> 2-Maleylacetate (R06838, EC 3.1.1.45). Catalysed by carboxymethylenebutenolidase: WS70_26260.
- 4-Chlorocatechol => 3-Chloro-cis,cis-muconate. 4-Chlorocatechol + Oxygen <=> 3-Chloro-cis,cis-muconate (R04258, EC 1.13.11.1). Catalysed by catechol 1,2-dioxygenase: WS70_26940.
- cis-4-Carboxymethylenebut-2-en-4-olide => 2-Maleylacetate. cis-4-Carboxymethylenebut-2-en-4-olide + H2O <=> 2-Maleylacetate (R03893, EC 3.1.1.45). Catalysed by carboxymethylenebutenolidase: WS70_26260.
- 3-Chloro-cis,cis-muconate => Protoanemonin. 3-Chloro-cis,cis-muconate <=> Protoanemonin + Hydrochloric acid + CO2 (R05390, EC 5.5.1.1). Catalysed by muconate cycloisomerase: WS70_26935.
- Protoanemonin => cis-Acetylacrylate. Protoanemonin + H2O <=> cis-Acetylacrylate (R05510, EC 3.1.1.45). Catalysed by carboxymethylenebutenolidase: WS70_26260.
- Tetrachlorocatechol => Tetrachloro-cis,cis-muconate. Tetrachlorocatechol + Oxygen <=> Tetrachloro-cis,cis-muconate (R09134, EC 1.13.11.1). Catalysed by catechol 1,2-dioxygenase: WS70_26940.
- 2,3,5-Trichlorodienelactone => 2,3,5-Trichloromaleylacetate. 2,3,5-Trichlorodienelactone + H2O <=> 2,3,5-Trichloromaleylacetate (R09136, EC 3.1.1.45). Catalysed by carboxymethylenebutenolidase: WS70_26260.
